# Butanoate metabolism - Lactobacillus paragasseri
KEGG pathway lpw00650
Organism: Lactobacillus paragasseri (Prokaryotes > Bacteria > Bacilli > Lactobacillus)
The steps and any description are KEGG's general ones. This genome's genes are matched to them by orthology.
Class: Metabolism > Carbohydrate metabolism

Reactions:
Acetyl-CoA <=> Acetoacetyl-CoA. 2 Acetyl-CoA <=> CoA + Acetoacetyl-CoA (R00238, EC 2.3.1.9). Catalysed by acetyl-CoA C-acetyltransferase: atoB (LpgJCM5343_13720).
Acetoacetyl-CoA + Acetyl-CoA => (S)-3-Hydroxy-3-methylglutaryl-CoA. (S)-3-Hydroxy-3-methylglutaryl-CoA + CoA <=> Acetyl-CoA + H2O + Acetoacetyl-CoA (R01978, EC 2.3.3.10). Catalysed by hydroxymethylglutaryl-CoA synthase: pksG (LpgJCM5343_13700).
Succinate semialdehyde => Succinate. Succinate semialdehyde + NAD+ + H2O <=> Succinate + NADH + H+ (R00713, EC 1.2.1.16). Catalysed by succinate-semialdehyde dehydrogenase / glutarate-semialdehyde dehydrogenase: gabD (LpgJCM5343_15500).
Succinate semialdehyde => Succinate. Succinate semialdehyde + NADP+ + H2O <=> Succinate + NADPH + H+ (R00714, EC 1.2.1.16, 1.2.1.79). Catalysed by succinate-semialdehyde dehydrogenase / glutarate-semialdehyde dehydrogenase: gabD.
Pyruvate => (S)-2-Acetolactate. (S)-2-Acetolactate + CO2 <=> 2 Pyruvate (R00226, EC 2.2.1.6). Catalysed by acetolactate synthase I/II/III large subunit: ilvB (LpgJCM5343_10370).
(S)-2-Acetolactate => (R)-Acetoin. (S)-2-Acetolactate <=> (R)-Acetoin + CO2 (R02948, EC 4.1.1.5). Catalysed by acetolactate decarboxylase: alsD (LpgJCM5343_10360).
Butanal => Butanoyl-CoA. Butanal + CoA + NAD+ <=> Butanoyl-CoA + NADH + H+ (R01172, EC 1.2.1.10). Catalysed by acetaldehyde dehydrogenase / alcohol dehydrogenase: adhE (LpgJCM5343_15380).
